# Valine, leucine and isoleucine degradation - Mucilaginibacter gotjawali
KEGG pathway mgot00280
Organism: Mucilaginibacter gotjawali (Prokaryotes > Bacteria > Bacteroidota > Mucilaginibacter)
Derived from the reference map by orthology, which does not show that the pathway is active here.
Class: Metabolism > Amino acid metabolism

Reactions:
  L-Leucine <=> 4-Methyl-2-oxopentanoate. L-Leucine + 2-Oxoglutarate <=> 4-Methyl-2-oxopentanoate + L-Glutamate (R01090, EC 2.6.1.42). Catalysed by branched-chain amino acid aminotransferase: ilvK (MgSA37_00383), pabC (MgSA37_01361).
  4-Methyl-2-oxopentanoate + Thiamin diphosphate => 3-Methyl-1-hydroxybutyl-ThPP. 4-Methyl-2-oxopentanoate + Thiamin diphosphate <=> 3-Methyl-1-hydroxybutyl-ThPP + CO2 (R07601, EC 1.2.4.4). Catalysed by 2-oxoisovalerate dehydrogenase E1 component: bfmBAB_1 (MgSA37_00323).
  3-Methyl-1-hydroxybutyl-ThPP + Enzyme N6-(lipoyl)lysine <=> [Dihydrolipoyllysine-residue (2-methylpropanoyl)transferase] S-(3-methylbutanoyl)dihydrolipoyllysine + Thiamin diphosphate (R07602, EC 1.2.4.4). Catalysed by 2-oxoisovalerate dehydrogenase E1 component: bfmBAB_1.
  Enzyme N6-(dihydrolipoyl)lysine => Enzyme N6-(lipoyl)lysine. Enzyme N6-(dihydrolipoyl)lysine + NAD+ <=> Enzyme N6-(lipoyl)lysine + NADH + H+ (R07618, EC 1.8.1.4). Catalysed by dihydrolipoyl dehydrogenase: lpd (MgSA37_01859).
  3-Methylcrotonyl-CoA => 3-Methylglutaconyl-CoA. ATP + 3-Methylcrotonyl-CoA + HCO3- <=> ADP + Orthophosphate + 3-Methylglutaconyl-CoA (R04138, EC 6.4.1.4). Catalysed by 3-methylcrotonyl-CoA carboxylase beta subunit: accD5_2 (MgSA37_02287).
  (S)-3-Hydroxy-3-methylglutaryl-CoA => Acetoacetate. (S)-3-Hydroxy-3-methylglutaryl-CoA <=> Acetyl-CoA + Acetoacetate (R01360, EC 4.1.3.4). Catalysed by hydroxymethylglutaryl-CoA lyase: yngG (MgSA37_03455).
  Propanoyl-CoA => (S)-Methylmalonyl-CoA. ATP + Propanoyl-CoA + HCO3- <=> ADP + Orthophosphate + (S)-Methylmalonyl-CoA (R01859, EC 6.4.1.3). Catalysed by propionyl-CoA carboxylase beta subunit: accD5_1 (MgSA37_01067).
  (S)-Methylmalonyl-CoA <=> (R)-Methylmalonyl-CoA. (R)-Methylmalonyl-CoA <=> (S)-Methylmalonyl-CoA (R02765, EC 5.1.99.1). Catalysed by methylmalonyl-CoA/ethylmalonyl-CoA epimerase: MgSA37_02099.
  (R)-Methylmalonyl-CoA <=> Succinyl-CoA (R00833, EC 5.4.99.2). Catalysed by methylmalonyl-CoA mutase, N-terminal domain: scpA_1 (MgSA37_00294).
  L-Leucine <=> 4-Methyl-2-oxopentanoate. L-Leucine + H2O + NAD+ <=> 4-Methyl-2-oxopentanoate + Ammonia + NADH + H+ (R01088, EC 1.4.1.9). Catalysed by leucine dehydrogenase: ldh (MgSA37_03474).
  3-Methyl-2-oxobutanoic acid + Thiamin diphosphate => 2-Methyl-1-hydroxypropyl-ThPP. 3-Methyl-2-oxobutanoic acid + Thiamin diphosphate <=> 2-Methyl-1-hydroxypropyl-ThPP + CO2 (R07599, EC 1.2.4.4). Catalysed by 2-oxoisovalerate dehydrogenase E1 component: bfmBAB_1.
  2-Methyl-1-hydroxypropyl-ThPP + Enzyme N6-(lipoyl)lysine <=> [Dihydrolipoyllysine-residue (2-methylpropanoyl)transferase] S-(2-methylpropanoyl)dihydrolipoyllysine + Thiamin diphosphate (R07600, EC 1.2.4.4). Catalysed by 2-oxoisovalerate dehydrogenase E1 component: bfmBAB_1.
  (S)-3-Methyl-2-oxopentanoic acid + Thiamin diphosphate => 2-Methyl-1-hydroxybutyl-ThPP. (S)-3-Methyl-2-oxopentanoic acid + Thiamin diphosphate <=> 2-Methyl-1-hydroxybutyl-ThPP + CO2 (R07603, EC 1.2.4.4). Catalysed by 2-oxoisovalerate dehydrogenase E1 component: bfmBAB_1.
  Enzyme N6-(lipoyl)lysine + 2-Methyl-1-hydroxybutyl-ThPP => [Dihydrolipoyllysine-residue (2-methylpropanoyl)transferase] S-(2-methylbutanoyl)dihydrolipoyllysine + Thiamin diphosphate. 2-Methyl-1-hydroxybutyl-ThPP + Enzyme N6-(lipoyl)lysine <=> [Dihydrolipoyllysine-residue (2-methylpropanoyl)transferase] S-(2-methylbutanoyl)dihydrolipoyllysine + Thiamin diphosphate (R07604, EC 1.2.4.4). Catalysed by 2-oxoisovalerate dehydrogenase E1 component: bfmBAB_1.
  2-Methylacetoacetyl-CoA => Propanoyl-CoA + Acetyl-CoA. Propanoyl-CoA + Acetyl-CoA <=> CoA + 2-Methylacetoacetyl-CoA (R00927, EC 2.3.1.16). Catalysed by acetyl-CoA acyltransferase: fadA (MgSA37_03933).
  Acetyl-CoA <=> Acetoacetyl-CoA. 2 Acetyl-CoA <=> CoA + Acetoacetyl-CoA (R00238, EC 2.3.1.16, 2.3.1.9). Catalysed by acetyl-CoA C-acetyltransferase: thlA (MgSA37_02447); acetyl-CoA acyltransferase: fadA.
  Acetoacetate <=> Acetoacetyl-CoA. Succinyl-CoA + Acetoacetate <=> Succinate + Acetoacetyl-CoA (R00410, EC 2.8.3.5). Catalysed by 3-oxoacid CoA-transferase subunit A: scoA (MgSA37_02904); 3-oxoacid CoA-transferase subunit B: scoB (MgSA37_02903).
  L-Valine <=> 3-Methyl-2-oxobutanoic acid. L-Valine + 2-Oxoglutarate <=> 3-Methyl-2-oxobutanoic acid + L-Glutamate (R01214, EC 2.6.1.42). Catalysed by branched-chain amino acid aminotransferase: ilvK, pabC.
  L-Valine <=> 3-Methyl-2-oxobutanoic acid. L-Valine + H2O + NAD+ <=> 3-Methyl-2-oxobutanoic acid + Ammonia + NADH + H+ (R01434, EC 1.4.1.9). Catalysed by leucine dehydrogenase: ldh.
  2-Methyl-3-oxopropanoate => Propanoyl-CoA. 2-Methyl-3-oxopropanoate + CoA + NAD+ <=> Propanoyl-CoA + CO2 + NADH + H+ (R00922, EC 1.2.1.27). Catalysed by malonate-semialdehyde dehydrogenase (acetylating) / methylmalonate-semialdehyde dehydrogenase: mmsA (MgSA37_01724).
  L-Isoleucine <=> (S)-3-Methyl-2-oxopentanoic acid. L-Isoleucine + 2-Oxoglutarate <=> (S)-3-Methyl-2-oxopentanoic acid + L-Glutamate (R02199, EC 2.6.1.42). Catalysed by branched-chain amino acid aminotransferase: ilvK, pabC.
